Phytohormone action > jasmonic acid > conjugation and degradation > jasmonic acid oxidase (JOX/JAO)
Beta vulgaris subsp. vulgaris, MapMan bin assignment (MapMan store resource 534)

Identifier: 11.7.3.5
Parent bin: Phytohormone action > jasmonic acid > conjugation and degradation

Genes assigned to this bin (1):
- bv2_023670_uwex
